Organism: Spirosoma telluris. Proteins placed by automatic annotation (unreviewed entries).

Sub-pathway: isopentenyl diphosphate from 1-deoxy-D-xylulose 5-phosphate
Step 3 of 6: 4-(cytidine 5'-diphospho)-2-C-methyl-D-erythritol kinase (EC 2.7.1.148). Genes: ispE (HMF3257_21450, A0A327NNW8)
  4-CDP-2-C-methyl-D-erythritol + ATP = 4-CDP-2-C-methyl-D-erythritol 2-phosphate + ADP + H(+) [RHEA:18437]
Step 5 of 6: (E)-4-hydroxy-3-methylbut-2-enyl-diphosphate synthase (flavodoxin) (EC 1.17.7.3); (E)-4-hydroxy-3-methylbut-2-enyl-diphosphate synthase (ferredoxin) (EC 1.17.7.1). Genes: ispG (HMF3257_34250, A0A327NVP5)
  (2E)-4-hydroxy-3-methylbut-2-enyl diphosphate + oxidized [flavodoxin] + H2O + 2 H(+) = 2-C-methyl-D-erythritol 2,4-cyclic diphosphate + reduced [flavodoxin] [RHEA:43604]
  (2E)-4-hydroxy-3-methylbut-2-enyl diphosphate + 2 oxidized [2Fe-2S]-[ferredoxin] + H2O = 2-C-methyl-D-erythritol 2,4-cyclic diphosphate + 2 reduced [2Fe-2S]-[ferredoxin] + H(+) [RHEA:26119]

Pathway: isopentenyl diphosphate biosynthesis via DXP pathway (isoprenoid biosynthesis) in Spirosoma telluris.
